One subsystem of Path2Models BMID000000141750, a genome-scale metabolic model of gamma proteobacterium HdN1: 1 reaction and 3 genes.
The model assigns no subsystems; reactions are grouped by the KEGG pathway of their KEGG reaction, so a group may be only a fragment of its pathway. Arrows are two-way because the pipeline did not curate directions.

reaction | equation | compartment | EC | gene rule | PMID
L-tyrosine:2-oxoglutarate aminotransferase | 2-oxoglutarate + L-tyrosine zwitterion <-> 3-(4-hydroxyphenyl)pyruvate + L-glutamate | intracellular | 2.6.1.1, 2.6.1.5, 2.6.1.57, 2.6.1.9 | HDN1F_06440 or HDN1F_10270 or HDN1F_13100 | -

Genes: HDN1F_06440, HDN1F_10270, HDN1F_13100

Subsystem: Novobiocin biosynthesis